UDP-alpha-D-glucuronate biosynthesis in Spirosoma taeanense

Class: Nucleotide-sugar biosynthesis. Proteins placed by automatic annotation (unreviewed entries).

Sub-pathway: UDP-alpha-D-glucuronate from UDP-alpha-D-glucose
Step 1 of 1: UDP-glucose 6-dehydrogenase (EC 1.1.1.22). Genes: HNV11_18980 (A0A6M5YEA9)
  UDP-alpha-D-glucose + 2 NAD(+) + H2O = UDP-alpha-D-glucuronate + 2 NADH + 3 H(+) [RHEA:23596]
